# DNA replication - Agromyces intestinalis
KEGG pathway ail03030
Organism: Agromyces intestinalis (Prokaryotes > Bacteria > Actinomycetota > Agromyces)
Genes are placed on KEGG's reference pathway by orthology. The organism may not use every step.
Only part of this genome's gene assignments is listed here.
Class: Genetic Information Processing > Replication and repair

A complex network of interacting proteins and enzymes is required for DNA replication. Generally, DNA replication follows a multistep enzymatic pathway. At the DNA replication fork, a DNA helicase (DnaB or MCM complex) precedes the DNA synthetic machinery and unwinds the duplex parental DNA in cooperation with the SSB or RPA. On the leading strand, replication occurs continuously in a 5 to 3 direction, whereas on the lagging strand, DNA replication occurs discontinuously by synthesis and joining of short Okazaki fragments. In prokaryotes, the leading strand replication apparatus consists of a DNA polymerase (pol III core), a sliding clamp (beta), and a clamp loader (gamma delta complex). The DNA primase (DnaG) is needed to form RNA primers. Normally, during replication of the lagging-strand DNA template, an RNA primer is removed either by an RNase H or by the 5 to 3 exonuclease activity of DNA pol I, and the DNA ligase joins the Okazaki fragments. In eukaryotes, three DNA polymerases (alpha, delta, and epsilon) have been identified. DNA primase forms a permanent complex with DNA polymerase alpha. PCNA and RFC function as a clamp and a clamp loader. FEN 1 and RNase H1 remove the RNA from the Okazaki fragments and DNA ligase I joins the DNA.

Genes:
  ligA (FLP10_16085): DNA ligase (NAD+) [K01972; EC 6.5.1.2]
  dnaB (FLP10_08990): replicative DNA helicase [K02314; EC 5.6.2.3]
  polA (FLP10_16885): DNA polymerase I [K02335; EC 2.7.7.7]
  dnaE (FLP10_01185): DNA polymerase III subunit alpha [K02337; EC 2.7.7.7]
  FLP10_01075: DNA polymerase III subunit delta [K02340; EC 2.7.7.7]
